Organism: Myxacorys almedinensis A. Proteins placed by automatic annotation (unreviewed entries).

Sub-pathway: (S)-tetrahydrodipicolinate from L-aspartate
Step 1 of 4: aspartate kinase (EC 2.7.2.4). Genes: GS601_19080 (A0A8J8CJV7)
  L-aspartate + ATP = 4-phospho-L-aspartate + ADP [RHEA:23776]
Step 2 of 4: aspartate-semialdehyde dehydrogenase (EC 1.2.1.11). Genes: asd (GS601_20500, A0A8J8CK98)
  L-aspartate 4-semialdehyde + phosphate + NADP(+) = 4-phospho-L-aspartate + NADPH + H(+) [RHEA:24284]
Step 3 of 4: 4-hydroxy-tetrahydrodipicolinate synthase (EC 4.3.3.7). Genes: dapA (GS601_20495, A0A8J8CPL3)
  L-aspartate 4-semialdehyde + pyruvate = (2S,4S)-4-hydroxy-2,3,4,5-tetrahydrodipicolinate + H2O + H(+) [RHEA:34171]
Step 4 of 4: 4-hydroxy-tetrahydrodipicolinate reductase (EC 1.17.1.8). Genes: dapB (GS601_18105, A0A8J7Z6X6)
  (S)-2,3,4,5-tetrahydrodipicolinate + NAD(+) + H2O = (2S,4S)-4-hydroxy-2,3,4,5-tetrahydrodipicolinate + NADH + H(+) [RHEA:35323]
  (S)-2,3,4,5-tetrahydrodipicolinate + NADP(+) + H2O = (2S,4S)-4-hydroxy-2,3,4,5-tetrahydrodipicolinate + NADPH + H(+) [RHEA:35331]

Sub-pathway: LL-2,6-diaminopimelate from (S)-tetrahydrodipicolinate (aminotransferase route)
Step 1 of 1: LL-diaminopimelate aminotransferase (EC 2.6.1.83). Genes: dapL (GS601_14430, A0A8J7Z5X0)
  (2S,6S)-2,6-diaminopimelate + 2-oxoglutarate = (S)-2,3,4,5-tetrahydrodipicolinate + L-glutamate + H2O + H(+) [RHEA:23988]

Sub-pathway: DL-2,6-diaminopimelate from LL-2,6-diaminopimelate
Step 1 of 1: diaminopimelate epimerase (EC 5.1.1.7). Genes: dapF (GS601_05530, A0A8J7YY97)
  (2S,6S)-2,6-diaminopimelate = meso-2,6-diaminopimelate [RHEA:15393]

Sub-pathway: L-lysine from DL-2,6-diaminopimelate
Step 1 of 1: diaminopimelate decarboxylase (EC 4.1.1.20). Genes: lysA (GS601_16790, A0A8J7Z6F5)
  meso-2,6-diaminopimelate + H(+) = L-lysine + CO2 [RHEA:15101]

Pathway: L-lysine biosynthesis via DAP pathway (amino-acid biosynthesis) in Myxacorys almedinensis A.
